ecModel_batch (Yeast-Species-GEMs, ec_Schizosaccharomyces_pombe_GEM): Steroid biosynthesis (part 1 of 2)
Organism: Schizosaccharomyces pombe
298 reactions and 25 genes.

1. C-s24 sterol reductase (No1)
   ergosta-5,7,22,24(28)-tetraen-3beta-ol [endoplasmic reticulum] + H+ [endoplasmic reticulum] + NADPH [endoplasmic reticulum] + 0.00040219 prot_P36209 [cytoplasm] => ergosterol [endoplasmic reticulum] + NADP(+) [endoplasmic reticulum]
   Genes: ERG4

2. lanosterol synthase (No1)
   (S)-2,3-epoxysqualene + 6.8144e-05 prot_Q10231 => lanosterol  (cytoplasm)
   Genes: ERG7

3. cytochrome P450 lanosterol 14-alpha-demethylase (NADP) (No1)
   2 H+ + lanosterol + 3 NADPH + 3 oxygen + 8.1699e-05 prot_P36587 + 8.1699e-05 prot_Q09736 => 4,4-dimethyl-5alpha-cholesta-8,14,24-trien-3beta-ol + formate + 4 H2O + 3 NADP(+)  (cytoplasm)
   Genes: ERG11 and NCP1

4. C-14 sterol reductase (No1)
   4,4-dimethyl-5alpha-cholesta-8,14,24-trien-3beta-ol + H+ + NADPH + 0.00429 prot_Q09195 => 14-demethyllanosterol + NADP(+)  (cytoplasm)
   Genes: ERG24

5. C-4 sterol methyl oxidase (4,4-dimethylzymosterol) (No1)
   14-demethyllanosterol + 3 H+ + 3 NADPH + 3 oxygen + 3.0068e-07 prot_Q9UUH4 => 4beta-methylzymosterol-4alpha-carboxylic acid + 4 H2O + 3 NADP(+)  (cytoplasm)
   Genes: ERG25

6. C-3 sterol dehydrogenase (4-methylzymosterol) (No1)
   4beta-methylzymosterol-4alpha-carboxylic acid + NAD + 2.6773e-06 prot_O43050 => 3-dehydro-4-methylzymosterol + carbon dioxide + H+ + NADH  (cytoplasm)
   Genes: ERG26

7. C-3 sterol keto reductase (4-methylzymosterol) (No1)
   3-dehydro-4-methylzymosterol + H+ + NADPH + 0.00038052 prot_O74732 => 4alpha-methylzymosterol + NADP(+)  (cytoplasm)
   Genes: ERG27

8. C-4 methyl sterol oxidase (No1)
   4alpha-methylzymosterol + H+ + NADPH + oxygen + 3.0068e-07 prot_Q9UUH4 => H2O + NADP(+) + zymosterol intermediate 1a  (cytoplasm)
   Genes: ERG25

9. C-3 sterol dehydrogenase (No1)
   NADP(+) + zymosterol intermediate 1c + 2.6773e-06 prot_O43050 => carbon dioxide + H+ + NADPH + zymosterol intermediate 2  (cytoplasm)
   Genes: ERG26

10. C-3 sterol keto reductase (zymosterol) (No1)
   H+ + NADPH + zymosterol intermediate 2 + 0.00038052 prot_O74732 => NADP(+) + zymosterol  (cytoplasm)
   Genes: ERG27

11. S-adenosyl-methionine delta-24-sterol-c-methyltransferase (No1)
   S-adenosyl-L-methionine + zymosterol + 3.9683e-05 prot_O14321 => fecosterol + H+ + S-adenosyl-L-homocysteine  (cytoplasm)
   Genes: ERG6

12. C-8 sterol isomerase (No1)
   fecosterol + 3.3875e-06 prot_P87113 => episterol  (cytoplasm)
   Genes: ERG2

13. C-5 sterol desaturase (No1)
   episterol + H+ + NADPH + oxygen + 0.00034 prot_O94457 => ergosta-5,7,24(28)-trien-3beta-ol + 2 H2O + NADP(+)  (cytoplasm)
   Genes: ERG3

14. C-22 sterol desaturase (NADP) (No1)
   ergosta-5,7,24(28)-trien-3beta-ol + H+ + NADPH + oxygen + 0.00022222 prot_O13820 => ergosta-5,7,22,24(28)-tetraen-3beta-ol + 2 H2O + NADP(+)  (cytoplasm)
   Genes: ERG5

15. C-4 methyl sterol oxidase (No1)
   H+ + NADPH + oxygen + zymosterol intermediate 1a + 3.0068e-07 prot_Q9UUH4 => 2 H2O + NADP(+) + zymosterol intermediate 1b  (cytoplasm)
   Genes: ERG25

16. C-4 methyl sterol oxidase (No1)
   H+ + NADPH + oxygen + zymosterol intermediate 1b + 3.0068e-07 prot_Q9UUH4 => H2O + NADP(+) + zymosterol intermediate 1c  (cytoplasm)
   Genes: ERG25

17. squalene epoxidase (NAD) (No1)
   H+ [endoplasmic reticulum] + NADH [endoplasmic reticulum] + oxygen [endoplasmic reticulum] + squalene [endoplasmic reticulum] + 0.003655 prot_Q9C1W3 [cytoplasm] => (S)-2,3-epoxysqualene [endoplasmic reticulum] + H2O [endoplasmic reticulum] + NAD [endoplasmic reticulum]
   Genes: ERG1

18. squalene epoxidase (NADP) (No1)
   H+ [endoplasmic reticulum] + NADPH [endoplasmic reticulum] + oxygen [endoplasmic reticulum] + squalene [endoplasmic reticulum] + 0.003655 prot_Q9C1W3 [cytoplasm] => (S)-2,3-epoxysqualene [endoplasmic reticulum] + H2O [endoplasmic reticulum] + NADP(+) [endoplasmic reticulum]
   Genes: ERG1

19. squalene synthase (No1)
   2 farnesyl diphosphate + H+ + NADPH + 0.00016835 prot_P36596 => 2 diphosphate + NADP(+) + squalene  (cytoplasm)
   Genes: ERG9

20. 1-acyl-sn-glycerol-3-phosphate acyltransferase (1-16:0, 2-18:1), lipid particle (arm)
   oleoyl-CoA + 1-acyl-sn-glycerol 3-phosphate (16:0) => pmet_r_2340  (lipid particle)
   Genes: SLC1 or TGL4 or TGL5

21. 1-acyl-sn-glycerol-3-phosphate acyltransferase (1-16:0, 2-18:1), lipid particle (No1)
   0.0037037 prot_Q9US20 [cytoplasm] + pmet_r_2340 [lipid particle] => coenzyme A [lipid particle] + phosphatidate (1-16:0, 2-18:1) [lipid particle]
   Genes: SLC1

22. 1-acyl-sn-glycerol-3-phosphate acyltransferase (1-16:0, 2-18:1), lipid particle (No2)
   pmet_r_2340 [lipid particle] + 2.05e-05 prot_Q9Y827 [cytoplasm] => coenzyme A [lipid particle] + phosphatidate (1-16:0, 2-18:1) [lipid particle]
   Genes: TGL4

23. 1-acyl-sn-glycerol-3-phosphate acyltransferase (1-16:1, 2-18:1), lipid particle (arm)
   oleoyl-CoA + 1-acyl-sn-glycerol 3-phosphate (16:1) => pmet_r_2341  (lipid particle)
   Genes: SLC1 or TGL4 or TGL5

24. 1-acyl-sn-glycerol-3-phosphate acyltransferase (1-16:1, 2-18:1), lipid particle (No1)
   0.0037037 prot_Q9US20 [cytoplasm] + pmet_r_2341 [lipid particle] => coenzyme A [lipid particle] + phosphatidate (1-16:1, 2-18:1) [lipid particle]
   Genes: SLC1

25. 1-acyl-sn-glycerol-3-phosphate acyltransferase (1-16:1, 2-18:1), lipid particle (No2)
   2.05e-05 prot_Q9Y827 [cytoplasm] + pmet_r_2341 [lipid particle] => coenzyme A [lipid particle] + phosphatidate (1-16:1, 2-18:1) [lipid particle]
   Genes: TGL4

26. 1-acyl-sn-glycerol-3-phosphate acyltransferase (1-18:0, 2-18:1), lipid particle (arm)
   oleoyl-CoA + 1-acyl-sn-glycerol 3-phosphate (18:0) => pmet_r_2342  (lipid particle)
   Genes: SLC1 or TGL4 or TGL5

27. 1-acyl-sn-glycerol-3-phosphate acyltransferase (1-18:0, 2-18:1), lipid particle (No1)
   0.0037037 prot_Q9US20 [cytoplasm] + pmet_r_2342 [lipid particle] => coenzyme A [lipid particle] + phosphatidate (1-18:0, 2-18:1) [lipid particle]
   Genes: SLC1

28. 1-acyl-sn-glycerol-3-phosphate acyltransferase (1-18:0, 2-18:1), lipid particle (No2)
   2.05e-05 prot_Q9Y827 [cytoplasm] + pmet_r_2342 [lipid particle] => coenzyme A [lipid particle] + phosphatidate (1-18:0, 2-18:1) [lipid particle]
   Genes: TGL4

29. 1-acyl-sn-glycerol-3-phosphate acyltransferase (1-18:1, 2-18:1), lipid particle (arm)
   oleoyl-CoA + 1-acyl-sn-glycerol 3-phosphate (18:1) => pmet_r_2343  (lipid particle)
   Genes: SLC1 or TGL4 or TGL5

30. 1-acyl-sn-glycerol-3-phosphate acyltransferase (1-18:1, 2-18:1), lipid particle (No1)
   0.0037037 prot_Q9US20 [cytoplasm] + pmet_r_2343 [lipid particle] => coenzyme A [lipid particle] + phosphatidate (1-18:1, 2-18:1) [lipid particle]
   Genes: SLC1

31. 1-acyl-sn-glycerol-3-phosphate acyltransferase (1-18:1, 2-18:1), lipid particle (No2)
   2.05e-05 prot_Q9Y827 [cytoplasm] + pmet_r_2343 [lipid particle] => coenzyme A [lipid particle] + phosphatidate (1-18:1, 2-18:1) [lipid particle]
   Genes: TGL4

32. diacylglycerol acyltransferase (1-16:0, 2-16:1, 3-16:0), ER membrane (arm)
   palmitoyl-CoA + diglyceride (1-16:0, 2-16:1) => pmet_r_2368  (endoplasmic reticulum membrane)
   Genes: ARE1 or ARE2 or DGA1

33. diacylglycerol acyltransferase (1-16:0, 2-16:1, 3-16:0), ER membrane (No1)
   2.69e-08 prot_Q10269 [cytoplasm] + pmet_r_2368 [endoplasmic reticulum membrane] => coenzyme A [endoplasmic reticulum membrane] + triglyceride (1-16:0, 2-16:1, 3-16:0) [endoplasmic reticulum membrane]
   Genes: ARE2

34. diacylglycerol acyltransferase (1-16:0, 2-16:1, 3-16:0), ER membrane (No2)
   pmet_r_2368 [endoplasmic reticulum membrane] + 0.00032051 prot_O74850 [cytoplasm] => coenzyme A [endoplasmic reticulum membrane] + triglyceride (1-16:0, 2-16:1, 3-16:0) [endoplasmic reticulum membrane]
   Genes: DGA1

35. diacylglycerol acyltransferase (1-16:0, 2-18:1, 3-16:0), ER membrane (arm)
   palmitoyl-CoA + diglyceride (1-16:0, 2-18:1) => pmet_r_2369  (endoplasmic reticulum membrane)
   Genes: ARE1 or ARE2 or DGA1

36. diacylglycerol acyltransferase (1-16:0, 2-18:1, 3-16:0), ER membrane (No1)
   2.69e-08 prot_Q10269 [cytoplasm] + pmet_r_2369 [endoplasmic reticulum membrane] => coenzyme A [endoplasmic reticulum membrane] + triglyceride (1-16:0, 2-18:1, 3-16:0) [endoplasmic reticulum membrane]
   Genes: ARE2

37. diacylglycerol acyltransferase (1-16:0, 2-18:1, 3-16:0), ER membrane (No2)
   0.00032051 prot_O74850 [cytoplasm] + pmet_r_2369 [endoplasmic reticulum membrane] => coenzyme A [endoplasmic reticulum membrane] + triglyceride (1-16:0, 2-18:1, 3-16:0) [endoplasmic reticulum membrane]
   Genes: DGA1

38. diacylglycerol acyltransferase (1-16:1, 2-16:1, 3-16:0), ER membrane (arm)
   palmitoyl-CoA + diglyceride (1-16:1, 2-16:1) => pmet_r_2370  (endoplasmic reticulum membrane)
   Genes: ARE1 or ARE2 or DGA1

39. diacylglycerol acyltransferase (1-16:1, 2-16:1, 3-16:0), ER membrane (No1)
   2.69e-08 prot_Q10269 [cytoplasm] + pmet_r_2370 [endoplasmic reticulum membrane] => coenzyme A [endoplasmic reticulum membrane] + triglyceride (1-16:1, 2-16:1, 3-16:0) [endoplasmic reticulum membrane]
   Genes: ARE2

40. diacylglycerol acyltransferase (1-16:1, 2-16:1, 3-16:0), ER membrane (No2)
   0.00032051 prot_O74850 [cytoplasm] + pmet_r_2370 [endoplasmic reticulum membrane] => coenzyme A [endoplasmic reticulum membrane] + triglyceride (1-16:1, 2-16:1, 3-16:0) [endoplasmic reticulum membrane]
   Genes: DGA1

41. diacylglycerol acyltransferase (1-16:1, 2-18:1, 3-16:0), ER membrane (arm)
   palmitoyl-CoA + diglyceride (1-16:1, 2-18:1) => pmet_r_2371  (endoplasmic reticulum membrane)
   Genes: ARE1 or ARE2 or DGA1

42. diacylglycerol acyltransferase (1-16:1, 2-18:1, 3-16:0), ER membrane (No1)
   2.69e-08 prot_Q10269 [cytoplasm] + pmet_r_2371 [endoplasmic reticulum membrane] => coenzyme A [endoplasmic reticulum membrane] + triglyceride (1-16:1, 2-18:1, 3-16:0) [endoplasmic reticulum membrane]
   Genes: ARE2

43. diacylglycerol acyltransferase (1-16:1, 2-18:1, 3-16:0), ER membrane (No2)
   0.00032051 prot_O74850 [cytoplasm] + pmet_r_2371 [endoplasmic reticulum membrane] => coenzyme A [endoplasmic reticulum membrane] + triglyceride (1-16:1, 2-18:1, 3-16:0) [endoplasmic reticulum membrane]
   Genes: DGA1

44. diacylglycerol acyltransferase (1-18:0, 2-16:1, 3-16:0), ER membrane (arm)
   palmitoyl-CoA + diglyceride (1-18:0, 2-16:1) => pmet_r_2372  (endoplasmic reticulum membrane)
   Genes: ARE1 or ARE2 or DGA1

45. diacylglycerol acyltransferase (1-18:0, 2-16:1, 3-16:0), ER membrane (No1)
   2.69e-08 prot_Q10269 [cytoplasm] + pmet_r_2372 [endoplasmic reticulum membrane] => coenzyme A [endoplasmic reticulum membrane] + triglyceride (1-18:0, 2-16:1, 3-16:0) [endoplasmic reticulum membrane]
   Genes: ARE2

46. diacylglycerol acyltransferase (1-18:0, 2-16:1, 3-16:0), ER membrane (No2)
   0.00032051 prot_O74850 [cytoplasm] + pmet_r_2372 [endoplasmic reticulum membrane] => coenzyme A [endoplasmic reticulum membrane] + triglyceride (1-18:0, 2-16:1, 3-16:0) [endoplasmic reticulum membrane]
   Genes: DGA1

47. diacylglycerol acyltransferase (1-18:0, 2-18:1, 3-16:0), ER membrane (arm)
   palmitoyl-CoA + diglyceride (1-18:0, 2-18:1) => pmet_r_2373  (endoplasmic reticulum membrane)
   Genes: ARE1 or ARE2 or DGA1

48. diacylglycerol acyltransferase (1-18:0, 2-18:1, 3-16:0), ER membrane (No1)
   2.69e-08 prot_Q10269 [cytoplasm] + pmet_r_2373 [endoplasmic reticulum membrane] => coenzyme A [endoplasmic reticulum membrane] + triglyceride (1-18:0, 2-18:1, 3-16:0) [endoplasmic reticulum membrane]
   Genes: ARE2

49. diacylglycerol acyltransferase (1-18:0, 2-18:1, 3-16:0), ER membrane (No2)
   0.00032051 prot_O74850 [cytoplasm] + pmet_r_2373 [endoplasmic reticulum membrane] => coenzyme A [endoplasmic reticulum membrane] + triglyceride (1-18:0, 2-18:1, 3-16:0) [endoplasmic reticulum membrane]
   Genes: DGA1

50. diacylglycerol acyltransferase (1-18:1, 2-16:1, 3-16:0), ER membrane (arm)
   palmitoyl-CoA + diglyceride (1-18:1, 2-16:1) => pmet_r_2374  (endoplasmic reticulum membrane)
   Genes: ARE1 or ARE2 or DGA1

51. diacylglycerol acyltransferase (1-18:1, 2-16:1, 3-16:0), ER membrane (No1)
   2.69e-08 prot_Q10269 [cytoplasm] + pmet_r_2374 [endoplasmic reticulum membrane] => coenzyme A [endoplasmic reticulum membrane] + triglyceride (1-18:1, 2-16:1, 3-16:0) [endoplasmic reticulum membrane]
   Genes: ARE2

52. diacylglycerol acyltransferase (1-18:1, 2-16:1, 3-16:0), ER membrane (No2)
   0.00032051 prot_O74850 [cytoplasm] + pmet_r_2374 [endoplasmic reticulum membrane] => coenzyme A [endoplasmic reticulum membrane] + triglyceride (1-18:1, 2-16:1, 3-16:0) [endoplasmic reticulum membrane]
   Genes: DGA1

53. diacylglycerol acyltransferase (1-18:1, 2-18:1, 3-16:0), ER membrane (arm)
   palmitoyl-CoA + diglyceride (1-18:1, 2-18:1) => pmet_r_2375  (endoplasmic reticulum membrane)
   Genes: ARE1 or ARE2 or DGA1

54. diacylglycerol acyltransferase (1-18:1, 2-18:1, 3-16:0), ER membrane (No1)
   2.69e-08 prot_Q10269 [cytoplasm] + pmet_r_2375 [endoplasmic reticulum membrane] => coenzyme A [endoplasmic reticulum membrane] + triglyceride (1-18:1, 2-18:1, 3-16:0) [endoplasmic reticulum membrane]
   Genes: ARE2

55. diacylglycerol acyltransferase (1-18:1, 2-18:1, 3-16:0), ER membrane (No2)
   0.00032051 prot_O74850 [cytoplasm] + pmet_r_2375 [endoplasmic reticulum membrane] => coenzyme A [endoplasmic reticulum membrane] + triglyceride (1-18:1, 2-18:1, 3-16:0) [endoplasmic reticulum membrane]
   Genes: DGA1

56. diacylglycerol acyltransferase (1-16:0, 2-16:1, 3-18:0), ER membrane (arm)
   stearoyl-CoA + diglyceride (1-16:0, 2-16:1) => pmet_r_2384  (endoplasmic reticulum membrane)
   Genes: ARE1 or ARE2 or DGA1

57. diacylglycerol acyltransferase (1-16:0, 2-16:1, 3-18:0), ER membrane (No1)
   2.69e-08 prot_Q10269 [cytoplasm] + pmet_r_2384 [endoplasmic reticulum membrane] => coenzyme A [endoplasmic reticulum membrane] + triglyceride (1-16:0, 2-16:1, 3-18:0) [endoplasmic reticulum membrane]
   Genes: ARE2

58. diacylglycerol acyltransferase (1-16:0, 2-16:1, 3-18:0), ER membrane (No2)
   0.00032051 prot_O74850 [cytoplasm] + pmet_r_2384 [endoplasmic reticulum membrane] => coenzyme A [endoplasmic reticulum membrane] + triglyceride (1-16:0, 2-16:1, 3-18:0) [endoplasmic reticulum membrane]
   Genes: DGA1

59. diacylglycerol acyltransferase (1-16:0, 2-18:1, 3-18:0), ER membrane (arm)
   stearoyl-CoA + diglyceride (1-16:0, 2-18:1) => pmet_r_2385  (endoplasmic reticulum membrane)
   Genes: ARE1 or ARE2 or DGA1

60. diacylglycerol acyltransferase (1-16:0, 2-18:1, 3-18:0), ER membrane (No1)
   2.69e-08 prot_Q10269 [cytoplasm] + pmet_r_2385 [endoplasmic reticulum membrane] => coenzyme A [endoplasmic reticulum membrane] + triglyceride (1-16:0, 2-18:1, 3-18:0) [endoplasmic reticulum membrane]
   Genes: ARE2

61. diacylglycerol acyltransferase (1-16:0, 2-18:1, 3-18:0), ER membrane (No2)
   0.00032051 prot_O74850 [cytoplasm] + pmet_r_2385 [endoplasmic reticulum membrane] => coenzyme A [endoplasmic reticulum membrane] + triglyceride (1-16:0, 2-18:1, 3-18:0) [endoplasmic reticulum membrane]
   Genes: DGA1

62. diacylglycerol acyltransferase (1-16:1, 2-16:1, 3-18:0), ER membrane (arm)
   stearoyl-CoA + diglyceride (1-16:1, 2-16:1) => pmet_r_2386  (endoplasmic reticulum membrane)
   Genes: ARE1 or ARE2 or DGA1

63. diacylglycerol acyltransferase (1-16:1, 2-16:1, 3-18:0), ER membrane (No1)
   2.69e-08 prot_Q10269 [cytoplasm] + pmet_r_2386 [endoplasmic reticulum membrane] => coenzyme A [endoplasmic reticulum membrane] + triglyceride (1-16:1, 2-16:1, 3-18:0) [endoplasmic reticulum membrane]
   Genes: ARE2

64. diacylglycerol acyltransferase (1-16:1, 2-16:1, 3-18:0), ER membrane (No2)
   0.00032051 prot_O74850 [cytoplasm] + pmet_r_2386 [endoplasmic reticulum membrane] => coenzyme A [endoplasmic reticulum membrane] + triglyceride (1-16:1, 2-16:1, 3-18:0) [endoplasmic reticulum membrane]
   Genes: DGA1

65. diacylglycerol acyltransferase (1-16:1, 2-18:1, 3-18:0), ER membrane (arm)
   stearoyl-CoA + diglyceride (1-16:1, 2-18:1) => pmet_r_2387  (endoplasmic reticulum membrane)
   Genes: ARE1 or ARE2 or DGA1

66. diacylglycerol acyltransferase (1-16:1, 2-18:1, 3-18:0), ER membrane (No1)
   2.69e-08 prot_Q10269 [cytoplasm] + pmet_r_2387 [endoplasmic reticulum membrane] => coenzyme A [endoplasmic reticulum membrane] + triglyceride (1-16:1, 2-18:1, 3-18:0) [endoplasmic reticulum membrane]
   Genes: ARE2

67. diacylglycerol acyltransferase (1-16:1, 2-18:1, 3-18:0), ER membrane (No2)
   0.00032051 prot_O74850 [cytoplasm] + pmet_r_2387 [endoplasmic reticulum membrane] => coenzyme A [endoplasmic reticulum membrane] + triglyceride (1-16:1, 2-18:1, 3-18:0) [endoplasmic reticulum membrane]
   Genes: DGA1

68. diacylglycerol acyltransferase (1-18:0, 2-16:1, 3-18:0), ER membrane (arm)
   stearoyl-CoA + diglyceride (1-18:0, 2-16:1) => pmet_r_2388  (endoplasmic reticulum membrane)
   Genes: ARE1 or ARE2 or DGA1

69. diacylglycerol acyltransferase (1-18:0, 2-16:1, 3-18:0), ER membrane (No1)
   2.69e-08 prot_Q10269 [cytoplasm] + pmet_r_2388 [endoplasmic reticulum membrane] => coenzyme A [endoplasmic reticulum membrane] + triglyceride (1-18:0, 2-16:1, 3-18:0) [endoplasmic reticulum membrane]
   Genes: ARE2

70. diacylglycerol acyltransferase (1-18:0, 2-16:1, 3-18:0), ER membrane (No2)
   0.00032051 prot_O74850 [cytoplasm] + pmet_r_2388 [endoplasmic reticulum membrane] => coenzyme A [endoplasmic reticulum membrane] + triglyceride (1-18:0, 2-16:1, 3-18:0) [endoplasmic reticulum membrane]
   Genes: DGA1

71. diacylglycerol acyltransferase (1-18:0, 2-18:1, 3-18:0), ER membrane (arm)
   stearoyl-CoA + diglyceride (1-18:0, 2-18:1) => pmet_r_2389  (endoplasmic reticulum membrane)
   Genes: ARE1 or ARE2 or DGA1

72. diacylglycerol acyltransferase (1-18:0, 2-18:1, 3-18:0), ER membrane (No1)
   2.69e-08 prot_Q10269 [cytoplasm] + pmet_r_2389 [endoplasmic reticulum membrane] => coenzyme A [endoplasmic reticulum membrane] + triglyceride (1-18:0, 2-18:1, 3-18:0) [endoplasmic reticulum membrane]
   Genes: ARE2

73. diacylglycerol acyltransferase (1-18:0, 2-18:1, 3-18:0), ER membrane (No2)
   0.00032051 prot_O74850 [cytoplasm] + pmet_r_2389 [endoplasmic reticulum membrane] => coenzyme A [endoplasmic reticulum membrane] + triglyceride (1-18:0, 2-18:1, 3-18:0) [endoplasmic reticulum membrane]
   Genes: DGA1

74. diacylglycerol acyltransferase (1-18:1, 2-16:1, 3-18:0), ER membrane (arm)
   stearoyl-CoA + diglyceride (1-18:1, 2-16:1) => pmet_r_2390  (endoplasmic reticulum membrane)
   Genes: ARE1 or ARE2 or DGA1

75. diacylglycerol acyltransferase (1-18:1, 2-16:1, 3-18:0), ER membrane (No1)
   2.69e-08 prot_Q10269 [cytoplasm] + pmet_r_2390 [endoplasmic reticulum membrane] => coenzyme A [endoplasmic reticulum membrane] + triglyceride (1-18:1, 2-16:1, 3-18:0) [endoplasmic reticulum membrane]
   Genes: ARE2

76. diacylglycerol acyltransferase (1-18:1, 2-16:1, 3-18:0), ER membrane (No2)
   0.00032051 prot_O74850 [cytoplasm] + pmet_r_2390 [endoplasmic reticulum membrane] => coenzyme A [endoplasmic reticulum membrane] + triglyceride (1-18:1, 2-16:1, 3-18:0) [endoplasmic reticulum membrane]
   Genes: DGA1

77. diacylglycerol acyltransferase (1-18:1, 2-18:1, 3-18:0), ER membrane (arm)
   stearoyl-CoA + diglyceride (1-18:1, 2-18:1) => pmet_r_2391  (endoplasmic reticulum membrane)
   Genes: ARE1 or ARE2 or DGA1

78. diacylglycerol acyltransferase (1-18:1, 2-18:1, 3-18:0), ER membrane (No1)
   2.69e-08 prot_Q10269 [cytoplasm] + pmet_r_2391 [endoplasmic reticulum membrane] => coenzyme A [endoplasmic reticulum membrane] + triglyceride (1-18:1, 2-18:1, 3-18:0) [endoplasmic reticulum membrane]
   Genes: ARE2

79. diacylglycerol acyltransferase (1-18:1, 2-18:1, 3-18:0), ER membrane (No2)
   0.00032051 prot_O74850 [cytoplasm] + pmet_r_2391 [endoplasmic reticulum membrane] => coenzyme A [endoplasmic reticulum membrane] + triglyceride (1-18:1, 2-18:1, 3-18:0) [endoplasmic reticulum membrane]
   Genes: DGA1

80. ergosteryl ester hydrolase (16:1), lipid particle (arm)
   ergosteryl palmitoleate + H2O => pmet_r_3252  (lipid particle)
   Genes: TGL1 or YEH1

81. ergosteryl ester hydrolase (16:1), lipid particle (No1)
   pmet_r_3252 [lipid particle] + 2.05e-05 prot_P78898 [cytoplasm] => ergosterol [lipid particle] + H+ [lipid particle] + palmitoleate [lipid particle]
   Genes: TGL1

82. ergosteryl ester hydrolase (16:1), lipid particle (No2)
   pmet_r_3252 [lipid particle] + 2.05e-05 prot_O60095 [cytoplasm] => ergosterol [lipid particle] + H+ [lipid particle] + palmitoleate [lipid particle]
   Genes: YEH1

83. ergosteryl ester hydrolase (18:1), lipid particle (arm)
   H2O + ergosteryl oleate => pmet_r_3253  (lipid particle)
   Genes: TGL1 or YEH1

84. ergosteryl ester hydrolase (18:1), lipid particle (No1)
   2.05e-05 prot_P78898 [cytoplasm] + pmet_r_3253 [lipid particle] => ergosterol [lipid particle] + H+ [lipid particle] + oleate [lipid particle]
   Genes: TGL1

85. ergosteryl ester hydrolase (18:1), lipid particle (No2)
   2.05e-05 prot_O60095 [cytoplasm] + pmet_r_3253 [lipid particle] => ergosterol [lipid particle] + H+ [lipid particle] + oleate [lipid particle]
   Genes: YEH1

86. TAG lipase (1-16:0, 2-16:1, 3-16:0), lipid particle (arm)
   triglyceride (1-16:0, 2-16:1, 3-16:0) + H2O => pmet_r_3264  (lipid particle)
   Genes: LDH1 or TGL4 or TGL3 or TGL5 or ATG15

87. TAG lipase (1-16:0, 2-16:1, 3-16:0), lipid particle (No1)
   pmet_r_3264 [lipid particle] + 2.3721e-07 prot_P87056 [cytoplasm] => H+ [lipid particle] + palmitate [lipid particle] + diglyceride (1-16:0, 2-16:1) [lipid particle]
   Genes: LDH1

88. TAG lipase (1-16:0, 2-16:1, 3-16:0), lipid particle (No2)
   2.05e-05 prot_Q9Y827 [cytoplasm] + pmet_r_3264 [lipid particle] => H+ [lipid particle] + palmitate [lipid particle] + diglyceride (1-16:0, 2-16:1) [lipid particle]
   Genes: TGL4

89. TAG lipase (1-16:0, 2-16:1, 3-16:0), lipid particle (No3)
   pmet_r_3264 [lipid particle] + 5.623e-07 prot_Q9Y7P3 [cytoplasm] => H+ [lipid particle] + palmitate [lipid particle] + diglyceride (1-16:0, 2-16:1) [lipid particle]
   Genes: TGL3

90. TAG lipase (1-16:0, 2-16:1, 3-16:0), lipid particle (No4)
   pmet_r_3264 [lipid particle] + 5.623e-07 prot_O13934 [cytoplasm] => H+ [lipid particle] + palmitate [lipid particle] + diglyceride (1-16:0, 2-16:1) [lipid particle]
   Genes: ATG15

91. TAG lipase (1-16:0, 2-16:1, 3-16:1), lipid particle (arm)
   triglyceride (1-16:0, 2-16:1, 3-16:1) + H2O => pmet_r_3265  (lipid particle)
   Genes: LDH1 or TGL4 or TGL3 or TGL5

92. TAG lipase (1-16:0, 2-16:1, 3-16:1), lipid particle (No1)
   2.3721e-07 prot_P87056 [cytoplasm] + pmet_r_3265 [lipid particle] => H+ [lipid particle] + palmitoleate [lipid particle] + diglyceride (1-16:0, 2-16:1) [lipid particle]
   Genes: LDH1

93. TAG lipase (1-16:0, 2-16:1, 3-16:1), lipid particle (No2)
   2.05e-05 prot_Q9Y827 [cytoplasm] + pmet_r_3265 [lipid particle] => H+ [lipid particle] + palmitoleate [lipid particle] + diglyceride (1-16:0, 2-16:1) [lipid particle]
   Genes: TGL4

94. TAG lipase (1-16:0, 2-16:1, 3-16:1), lipid particle (No3)
   5.623e-07 prot_Q9Y7P3 [cytoplasm] + pmet_r_3265 [lipid particle] => H+ [lipid particle] + palmitoleate [lipid particle] + diglyceride (1-16:0, 2-16:1) [lipid particle]
   Genes: TGL3

95. TAG lipase (1-16:0, 2-16:1, 3-18:0), lipid particle (arm)
   triglyceride (1-16:0, 2-16:1, 3-18:0) + H2O => pmet_r_3266  (lipid particle)
   Genes: LDH1 or TGL4 or TGL3 or TGL5

96. TAG lipase (1-16:0, 2-16:1, 3-18:0), lipid particle (No1)
   2.3721e-07 prot_P87056 [cytoplasm] + pmet_r_3266 [lipid particle] => H+ [lipid particle] + stearate [lipid particle] + diglyceride (1-16:0, 2-16:1) [lipid particle]
   Genes: LDH1

97. TAG lipase (1-16:0, 2-16:1, 3-18:0), lipid particle (No2)
   2.05e-05 prot_Q9Y827 [cytoplasm] + pmet_r_3266 [lipid particle] => H+ [lipid particle] + stearate [lipid particle] + diglyceride (1-16:0, 2-16:1) [lipid particle]
   Genes: TGL4

98. TAG lipase (1-16:0, 2-16:1, 3-18:0), lipid particle (No3)
   5.623e-07 prot_Q9Y7P3 [cytoplasm] + pmet_r_3266 [lipid particle] => H+ [lipid particle] + stearate [lipid particle] + diglyceride (1-16:0, 2-16:1) [lipid particle]
   Genes: TGL3

99. TAG lipase (1-16:0, 2-16:1, 3-18:1), lipid particle (arm)
   triglyceride (1-16:0, 2-16:1, 3-18:1) + H2O => pmet_r_3267  (lipid particle)
   Genes: LDH1 or TGL4 or TGL3 or TGL5

100. TAG lipase (1-16:0, 2-16:1, 3-18:1), lipid particle (No1)
   2.3721e-07 prot_P87056 [cytoplasm] + pmet_r_3267 [lipid particle] => H+ [lipid particle] + oleate [lipid particle] + diglyceride (1-16:0, 2-16:1) [lipid particle]
   Genes: LDH1

101. TAG lipase (1-16:0, 2-16:1, 3-18:1), lipid particle (No2)
   2.05e-05 prot_Q9Y827 [cytoplasm] + pmet_r_3267 [lipid particle] => H+ [lipid particle] + oleate [lipid particle] + diglyceride (1-16:0, 2-16:1) [lipid particle]
   Genes: TGL4

102. TAG lipase (1-16:0, 2-16:1, 3-18:1), lipid particle (No3)
   5.623e-07 prot_Q9Y7P3 [cytoplasm] + pmet_r_3267 [lipid particle] => H+ [lipid particle] + oleate [lipid particle] + diglyceride (1-16:0, 2-16:1) [lipid particle]
   Genes: TGL3

103. TAG lipase (1-16:1, 2-16:1, 3-16:0), lipid particle (arm)
   triglyceride (1-16:1, 2-16:1, 3-16:0) + H2O => pmet_r_3268  (lipid particle)
   Genes: LDH1 or TGL4 or TGL3 or TGL5

104. TAG lipase (1-16:1, 2-16:1, 3-16:0), lipid particle (No1)
   2.3721e-07 prot_P87056 [cytoplasm] + pmet_r_3268 [lipid particle] => H+ [lipid particle] + palmitate [lipid particle] + diglyceride (1-16:1, 2-16:1) [lipid particle]
   Genes: LDH1

105. TAG lipase (1-16:1, 2-16:1, 3-16:0), lipid particle (No2)
   2.05e-05 prot_Q9Y827 [cytoplasm] + pmet_r_3268 [lipid particle] => H+ [lipid particle] + palmitate [lipid particle] + diglyceride (1-16:1, 2-16:1) [lipid particle]
   Genes: TGL4

106. TAG lipase (1-16:1, 2-16:1, 3-16:0), lipid particle (No3)
   5.623e-07 prot_Q9Y7P3 [cytoplasm] + pmet_r_3268 [lipid particle] => H+ [lipid particle] + palmitate [lipid particle] + diglyceride (1-16:1, 2-16:1) [lipid particle]
   Genes: TGL3

107. TAG lipase (1-16:1, 2-16:1, 3-16:1), lipid particle (arm)
   triglyceride (1-16:1, 2-16:1, 3-16:1) + H2O => pmet_r_3269  (lipid particle)
   Genes: LDH1 or TGL4 or TGL3 or TGL5

108. TAG lipase (1-16:1, 2-16:1, 3-16:1), lipid particle (No1)
   2.3721e-07 prot_P87056 [cytoplasm] + pmet_r_3269 [lipid particle] => H+ [lipid particle] + palmitoleate [lipid particle] + diglyceride (1-16:1, 2-16:1) [lipid particle]
   Genes: LDH1

109. TAG lipase (1-16:1, 2-16:1, 3-16:1), lipid particle (No2)
   2.05e-05 prot_Q9Y827 [cytoplasm] + pmet_r_3269 [lipid particle] => H+ [lipid particle] + palmitoleate [lipid particle] + diglyceride (1-16:1, 2-16:1) [lipid particle]
   Genes: TGL4

110. TAG lipase (1-16:1, 2-16:1, 3-16:1), lipid particle (No3)
   5.623e-07 prot_Q9Y7P3 [cytoplasm] + pmet_r_3269 [lipid particle] => H+ [lipid particle] + palmitoleate [lipid particle] + diglyceride (1-16:1, 2-16:1) [lipid particle]
   Genes: TGL3

111. TAG lipase (1-16:1, 2-16:1, 3-18:0), lipid particle (arm)
   triglyceride (1-16:1, 2-16:1, 3-18:0) + H2O => pmet_r_3270  (lipid particle)
   Genes: LDH1 or TGL4 or TGL3 or TGL5

112. TAG lipase (1-16:1, 2-16:1, 3-18:0), lipid particle (No1)
   2.3721e-07 prot_P87056 [cytoplasm] + pmet_r_3270 [lipid particle] => H+ [lipid particle] + stearate [lipid particle] + diglyceride (1-16:1, 2-16:1) [lipid particle]
   Genes: LDH1

113. TAG lipase (1-16:1, 2-16:1, 3-18:0), lipid particle (No2)
   2.05e-05 prot_Q9Y827 [cytoplasm] + pmet_r_3270 [lipid particle] => H+ [lipid particle] + stearate [lipid particle] + diglyceride (1-16:1, 2-16:1) [lipid particle]
   Genes: TGL4

114. TAG lipase (1-16:1, 2-16:1, 3-18:0), lipid particle (No3)
   5.623e-07 prot_Q9Y7P3 [cytoplasm] + pmet_r_3270 [lipid particle] => H+ [lipid particle] + stearate [lipid particle] + diglyceride (1-16:1, 2-16:1) [lipid particle]
   Genes: TGL3

115. TAG lipase (1-16:1, 2-16:1, 3-18:1), lipid particle (arm)
   triglyceride (1-16:1, 2-16:1, 3-18:1) + H2O => pmet_r_3271  (lipid particle)
   Genes: LDH1 or TGL4 or TGL3 or TGL5

116. TAG lipase (1-16:1, 2-16:1, 3-18:1), lipid particle (No1)
   2.3721e-07 prot_P87056 [cytoplasm] + pmet_r_3271 [lipid particle] => H+ [lipid particle] + oleate [lipid particle] + diglyceride (1-16:1, 2-16:1) [lipid particle]
   Genes: LDH1

117. TAG lipase (1-16:1, 2-16:1, 3-18:1), lipid particle (No2)
   2.05e-05 prot_Q9Y827 [cytoplasm] + pmet_r_3271 [lipid particle] => H+ [lipid particle] + oleate [lipid particle] + diglyceride (1-16:1, 2-16:1) [lipid particle]
   Genes: TGL4

118. TAG lipase (1-16:1, 2-16:1, 3-18:1), lipid particle (No3)
   5.623e-07 prot_Q9Y7P3 [cytoplasm] + pmet_r_3271 [lipid particle] => H+ [lipid particle] + oleate [lipid particle] + diglyceride (1-16:1, 2-16:1) [lipid particle]
   Genes: TGL3

119. TAG lipase (1-18:0, 2-16:1, 3-16:0), lipid particle (arm)
   triglyceride (1-18:0, 2-16:1, 3-16:0) + H2O => pmet_r_3272  (lipid particle)
   Genes: LDH1 or TGL4 or TGL3 or TGL5

120. TAG lipase (1-18:0, 2-16:1, 3-16:0), lipid particle (No1)
   2.3721e-07 prot_P87056 [cytoplasm] + pmet_r_3272 [lipid particle] => H+ [lipid particle] + palmitate [lipid particle] + diglyceride (1-18:0, 2-16:1) [lipid particle]
   Genes: LDH1

121. TAG lipase (1-18:0, 2-16:1, 3-16:0), lipid particle (No2)
   2.05e-05 prot_Q9Y827 [cytoplasm] + pmet_r_3272 [lipid particle] => H+ [lipid particle] + palmitate [lipid particle] + diglyceride (1-18:0, 2-16:1) [lipid particle]
   Genes: TGL4

122. TAG lipase (1-18:0, 2-16:1, 3-16:0), lipid particle (No3)
   5.623e-07 prot_Q9Y7P3 [cytoplasm] + pmet_r_3272 [lipid particle] => H+ [lipid particle] + palmitate [lipid particle] + diglyceride (1-18:0, 2-16:1) [lipid particle]
   Genes: TGL3

123. TAG lipase (1-18:0, 2-16:1, 3-16:1), lipid particle (arm)
   triglyceride (1-18:0, 2-16:1, 3-16:1) + H2O => pmet_r_3273  (lipid particle)
   Genes: LDH1 or TGL4 or TGL3 or TGL5

124. TAG lipase (1-18:0, 2-16:1, 3-16:1), lipid particle (No1)
   2.3721e-07 prot_P87056 [cytoplasm] + pmet_r_3273 [lipid particle] => H+ [lipid particle] + palmitoleate [lipid particle] + diglyceride (1-18:0, 2-16:1) [lipid particle]
   Genes: LDH1

125. TAG lipase (1-18:0, 2-16:1, 3-16:1), lipid particle (No2)
   2.05e-05 prot_Q9Y827 [cytoplasm] + pmet_r_3273 [lipid particle] => H+ [lipid particle] + palmitoleate [lipid particle] + diglyceride (1-18:0, 2-16:1) [lipid particle]
   Genes: TGL4

126. TAG lipase (1-18:0, 2-16:1, 3-16:1), lipid particle (No3)
   5.623e-07 prot_Q9Y7P3 [cytoplasm] + pmet_r_3273 [lipid particle] => H+ [lipid particle] + palmitoleate [lipid particle] + diglyceride (1-18:0, 2-16:1) [lipid particle]
   Genes: TGL3

127. TAG lipase (1-18:0, 2-16:1, 3-18:0), lipid particle (arm)
   triglyceride (1-18:0, 2-16:1, 3-18:0) + H2O => pmet_r_3274  (lipid particle)
   Genes: LDH1 or TGL4 or TGL3 or TGL5

128. TAG lipase (1-18:0, 2-16:1, 3-18:0), lipid particle (No1)
   2.3721e-07 prot_P87056 [cytoplasm] + pmet_r_3274 [lipid particle] => H+ [lipid particle] + stearate [lipid particle] + diglyceride (1-18:0, 2-16:1) [lipid particle]
   Genes: LDH1

129. TAG lipase (1-18:0, 2-16:1, 3-18:0), lipid particle (No2)
   2.05e-05 prot_Q9Y827 [cytoplasm] + pmet_r_3274 [lipid particle] => H+ [lipid particle] + stearate [lipid particle] + diglyceride (1-18:0, 2-16:1) [lipid particle]
   Genes: TGL4

130. TAG lipase (1-18:0, 2-16:1, 3-18:0), lipid particle (No3)
   5.623e-07 prot_Q9Y7P3 [cytoplasm] + pmet_r_3274 [lipid particle] => H+ [lipid particle] + stearate [lipid particle] + diglyceride (1-18:0, 2-16:1) [lipid particle]
   Genes: TGL3

131. TAG lipase (1-18:0, 2-16:1, 3-18:1), lipid particle (arm)
   triglyceride (1-18:0, 2-16:1, 3-18:1) + H2O => pmet_r_3275  (lipid particle)
   Genes: LDH1 or TGL4 or TGL3 or TGL5

132. TAG lipase (1-18:0, 2-16:1, 3-18:1), lipid particle (No1)
   2.3721e-07 prot_P87056 [cytoplasm] + pmet_r_3275 [lipid particle] => H+ [lipid particle] + oleate [lipid particle] + diglyceride (1-18:0, 2-16:1) [lipid particle]
   Genes: LDH1

133. TAG lipase (1-18:0, 2-16:1, 3-18:1), lipid particle (No2)
   2.05e-05 prot_Q9Y827 [cytoplasm] + pmet_r_3275 [lipid particle] => H+ [lipid particle] + oleate [lipid particle] + diglyceride (1-18:0, 2-16:1) [lipid particle]
   Genes: TGL4

134. TAG lipase (1-18:0, 2-16:1, 3-18:1), lipid particle (No3)
   5.623e-07 prot_Q9Y7P3 [cytoplasm] + pmet_r_3275 [lipid particle] => H+ [lipid particle] + oleate [lipid particle] + diglyceride (1-18:0, 2-16:1) [lipid particle]
   Genes: TGL3

135. TAG lipase (1-18:1, 2-16:1, 3-16:0), lipid particle (arm)
   triglyceride (1-18:1, 2-16:1, 3-16:0) + H2O => pmet_r_3276  (lipid particle)
   Genes: LDH1 or TGL4 or TGL3 or TGL5

136. TAG lipase (1-18:1, 2-16:1, 3-16:0), lipid particle (No1)
   2.3721e-07 prot_P87056 [cytoplasm] + pmet_r_3276 [lipid particle] => H+ [lipid particle] + palmitate [lipid particle] + diglyceride (1-18:1, 2-16:1) [lipid particle]
   Genes: LDH1

137. TAG lipase (1-18:1, 2-16:1, 3-16:0), lipid particle (No2)
   2.05e-05 prot_Q9Y827 [cytoplasm] + pmet_r_3276 [lipid particle] => H+ [lipid particle] + palmitate [lipid particle] + diglyceride (1-18:1, 2-16:1) [lipid particle]
   Genes: TGL4

138. TAG lipase (1-18:1, 2-16:1, 3-16:0), lipid particle (No3)
   5.623e-07 prot_Q9Y7P3 [cytoplasm] + pmet_r_3276 [lipid particle] => H+ [lipid particle] + palmitate [lipid particle] + diglyceride (1-18:1, 2-16:1) [lipid particle]
   Genes: TGL3

139. TAG lipase (1-18:1, 2-16:1, 3-16:1), lipid particle (arm)
   triglyceride (1-18:1, 2-16:1, 3-16:1) + H2O => pmet_r_3277  (lipid particle)
   Genes: LDH1 or TGL4 or TGL3 or TGL5

140. TAG lipase (1-18:1, 2-16:1, 3-16:1), lipid particle (No1)
   2.3721e-07 prot_P87056 [cytoplasm] + pmet_r_3277 [lipid particle] => H+ [lipid particle] + palmitoleate [lipid particle] + diglyceride (1-18:1, 2-16:1) [lipid particle]
   Genes: LDH1

141. TAG lipase (1-18:1, 2-16:1, 3-16:1), lipid particle (No2)
   2.05e-05 prot_Q9Y827 [cytoplasm] + pmet_r_3277 [lipid particle] => H+ [lipid particle] + palmitoleate [lipid particle] + diglyceride (1-18:1, 2-16:1) [lipid particle]
   Genes: TGL4

142. TAG lipase (1-18:1, 2-16:1, 3-16:1), lipid particle (No3)
   5.623e-07 prot_Q9Y7P3 [cytoplasm] + pmet_r_3277 [lipid particle] => H+ [lipid particle] + palmitoleate [lipid particle] + diglyceride (1-18:1, 2-16:1) [lipid particle]
   Genes: TGL3

143. TAG lipase (1-18:1, 2-16:1, 3-18:0), lipid particle (arm)
   triglyceride (1-18:1, 2-16:1, 3-18:0) + H2O => pmet_r_3278  (lipid particle)
   Genes: LDH1 or TGL4 or TGL3 or TGL5

144. TAG lipase (1-18:1, 2-16:1, 3-18:0), lipid particle (No1)
   2.3721e-07 prot_P87056 [cytoplasm] + pmet_r_3278 [lipid particle] => H+ [lipid particle] + stearate [lipid particle] + diglyceride (1-18:1, 2-16:1) [lipid particle]
   Genes: LDH1

145. TAG lipase (1-18:1, 2-16:1, 3-18:0), lipid particle (No2)
   2.05e-05 prot_Q9Y827 [cytoplasm] + pmet_r_3278 [lipid particle] => H+ [lipid particle] + stearate [lipid particle] + diglyceride (1-18:1, 2-16:1) [lipid particle]
   Genes: TGL4

146. TAG lipase (1-18:1, 2-16:1, 3-18:0), lipid particle (No3)
   5.623e-07 prot_Q9Y7P3 [cytoplasm] + pmet_r_3278 [lipid particle] => H+ [lipid particle] + stearate [lipid particle] + diglyceride (1-18:1, 2-16:1) [lipid particle]
   Genes: TGL3

147. TAG lipase (1-18:1, 2-16:1, 3-18:1), lipid particle (arm)
   triglyceride (1-18:1, 2-16:1, 3-18:1) + H2O => pmet_r_3279  (lipid particle)
   Genes: LDH1 or TGL4 or TGL3 or TGL5

148. TAG lipase (1-18:1, 2-16:1, 3-18:1), lipid particle (No1)
   2.3721e-07 prot_P87056 [cytoplasm] + pmet_r_3279 [lipid particle] => H+ [lipid particle] + oleate [lipid particle] + diglyceride (1-18:1, 2-16:1) [lipid particle]
   Genes: LDH1

149. TAG lipase (1-18:1, 2-16:1, 3-18:1), lipid particle (No2)
   2.05e-05 prot_Q9Y827 [cytoplasm] + pmet_r_3279 [lipid particle] => H+ [lipid particle] + oleate [lipid particle] + diglyceride (1-18:1, 2-16:1) [lipid particle]
   Genes: TGL4

150. TAG lipase (1-18:1, 2-16:1, 3-18:1), lipid particle (No3)
   5.623e-07 prot_Q9Y7P3 [cytoplasm] + pmet_r_3279 [lipid particle] => H+ [lipid particle] + oleate [lipid particle] + diglyceride (1-18:1, 2-16:1) [lipid particle]
   Genes: TGL3

151. TAG lipase (1-16:0, 2-18:1, 3-16:0), lipid particle (arm)
   triglyceride (1-16:0, 2-18:1, 3-16:0) + H2O => pmet_r_3280  (lipid particle)
   Genes: LDH1 or TGL4 or TGL3 or TGL5

152. TAG lipase (1-16:0, 2-18:1, 3-16:0), lipid particle (No1)
   2.3721e-07 prot_P87056 [cytoplasm] + pmet_r_3280 [lipid particle] => H+ [lipid particle] + palmitate [lipid particle] + diglyceride (1-16:0, 2-18:1) [lipid particle]
   Genes: LDH1

153. TAG lipase (1-16:0, 2-18:1, 3-16:0), lipid particle (No2)
   2.05e-05 prot_Q9Y827 [cytoplasm] + pmet_r_3280 [lipid particle] => H+ [lipid particle] + palmitate [lipid particle] + diglyceride (1-16:0, 2-18:1) [lipid particle]
   Genes: TGL4

154. TAG lipase (1-16:0, 2-18:1, 3-16:0), lipid particle (No3)
   5.623e-07 prot_Q9Y7P3 [cytoplasm] + pmet_r_3280 [lipid particle] => H+ [lipid particle] + palmitate [lipid particle] + diglyceride (1-16:0, 2-18:1) [lipid particle]
   Genes: TGL3